Organism: Oryza sativa Kitaake
Source: MapMan bin assignment (PLAZA 5.0)

Alpha-beta-Tubulin heterodimer (12):
OsKitaake05g161400, OsKitaake01g369500, OsKitaake03g361900, OsKitaake03g091700, OsKitaake07g201300, OsKitaake11g090300, OsKitaake01g128800, OsKitaake03g322000, OsKitaake03g004900, OsKitaake03g278400, OsKitaake06g249500, OsKitaake02g053400

Microtubule Tubulin heterodimer formation (22):
OsKitaake02g190500, OsKitaake05g043300, OsKitaake05g041600, OsKitaake09g103600, OsKitaake09g085500, OsKitaake04g187500, OsKitaake01g414100, OsKitaake03g226300, OsKitaake12g204200, OsKitaake04g228700, OsKitaake02g149500, OsKitaake08g080500, OsKitaake09g028800, OsKitaake06g060600, OsKitaake02g015000, OsKitaake05g089100, OsKitaake03g226400, OsKitaake09g118300, OsKitaake03g396200, OsKitaake08g066200, OsKitaake11g191700, OsKitaake07g055900

Kinesin microtubule-based motor protein activities (53):
OsKitaake01g110800, OsKitaake05g186800, OsKitaake01g185900, OsKitaake12g195200, OsKitaake06g080800, OsKitaake05g152600, OsKitaake05g013900, OsKitaake08g248500, OsKitaake03g131600, OsKitaake05g230700, OsKitaake06g185200, OsKitaake03g148000, OsKitaake05g041800, OsKitaake10g157300, OsKitaake02g377500, OsKitaake09g102500, OsKitaake07g244800, OsKitaake03g243100, OsKitaake02g266900, OsKitaake04g087100, OsKitaake03g424900, OsKitaake04g135000, OsKitaake11g164800, OsKitaake02g098300, OsKitaake02g351700,
OsKitaake02g173700, OsKitaake08g239200, OsKitaake08g012500, OsKitaake03g339800, OsKitaake06g073800, OsKitaake11g228300, OsKitaake02g329900, OsKitaake04g098600, OsKitaake06g025300, OsKitaake01g248600, OsKitaake04g273200, OsKitaake02g001600, OsKitaake12g169500, OsKitaake03g012500, OsKitaake09g172400, OsKitaake04g300500, OsKitaake04g209900, OsKitaake03g356200, OsKitaake11g216200, OsKitaake01g321700, OsKitaake12g212500, OsKitaake09g006700, OsKitaake01g100400, OsKitaake03g042500, OsKitaake02g266400,
OsKitaake04g161100, OsKitaake01g235900, OsKitaake07g003400

Microtubule dynamics (26):
OsKitaake07g055700 OsKitaake11g183100 OsKitaake12g137600 OsKitaake11g010900 OsKitaake03g063600 OsKitaake12g015300 OsKitaake11g172500 OsKitaake03g217800 OsKitaake10g147600 OsKitaake04g282000 OsKitaake01g115700 OsKitaake11g203700 OsKitaake02g079200 OsKitaake11g047000 OsKitaake03g376200 OsKitaake04g234800 OsKitaake01g263300 OsKitaake07g155000 OsKitaake07g164100 OsKitaake05g016900 OsKitaake05g271900 OsKitaake08g234400 OsKitaake06g208500 OsKitaake12g050300 OsKitaake09g165600
OsKitaake07g211100

MapMan bin: Cytoskeleton organisation > microtubular network
Identifier: 20.1
Parent bin: Cytoskeleton organisation
Child terms with annotated genes: Cytoskeleton organisation > microtubular network > alpha-beta-Tubulin heterodimer (12); Cytoskeleton organisation > microtubular network > microtubule Tubulin heterodimer formation (22); Cytoskeleton organisation > microtubular network > Kinesin microtubule-based motor protein activities (53); Cytoskeleton organisation > microtubular network > microtubule dynamics (26)
